IMP biosynthesis via de novo pathway in Oceanomicrobium pacificus

Class: Purine metabolism. Proteins placed by automatic annotation (unreviewed entries).

Sub-pathway: IMP from 5-formamido-1-(5-phospho-D-ribosyl)imidazole-4-carboxamide
Step 1 of 1: IMP cyclohydrolase (EC 3.5.4.10); phosphoribosylaminoimidazolecarboxamide formyltransferase (EC 2.1.2.3). Genes: purH (GSH16_13610, A0A6B0TZP7)
  IMP + H2O = 5-formamido-1-(5-phospho-D-ribosyl)imidazole-4-carboxamide [RHEA:18445]
  (6R)-10-formyltetrahydrofolate + 5-amino-1-(5-phospho-beta-D-ribosyl)imidazole-4-carboxamide = 5-formamido-1-(5-phospho-D-ribosyl)imidazole-4-carboxamide + (6S)-5,6,7,8-tetrahydrofolate [RHEA:22192]

Sub-pathway: N(1)-(5-phospho-D-ribosyl)glycinamide from 5-phospho-alpha-D-ribose 1-diphosphate
Step 1 of 2: amidophosphoribosyltransferase (EC 2.4.2.14). Genes: purF (GSH16_09320, A0A6B0TSD6)
  5-phospho-beta-D-ribosylamine + L-glutamate + diphosphate = 5-phospho-alpha-D-ribose 1-diphosphate + L-glutamine + H2O [RHEA:14905]
Step 2 of 2: phosphoribosylamine--glycine ligase (EC 6.3.4.13). Genes: purD (GSH16_08780, A0A6B0TWB5)
  5-phospho-beta-D-ribosylamine + glycine + ATP = N(1)-(5-phospho-beta-D-ribosyl)glycinamide + ADP + phosphate + H(+) [RHEA:17453]

Sub-pathway: N(2)-formyl-N(1)-(5-phospho-D-ribosyl)glycinamide from N(1)-(5-phospho-D-ribosyl)glycinamide (10-formyl THF route)
Step 1 of 1: phosphoribosylglycinamide formyltransferase 1 (EC 2.1.2.2). Genes: purN (GSH16_09685, A0A6B0U448)
  N(1)-(5-phospho-beta-D-ribosyl)glycinamide + (6R)-10-formyltetrahydrofolate = N(2)-formyl-N(1)-(5-phospho-beta-D-ribosyl)glycinamide + (6S)-5,6,7,8-tetrahydrofolate + H(+) [RHEA:15053]

Sub-pathway: 5-amino-1-(5-phospho-D-ribosyl)imidazole from N(2)-formyl-N(1)-(5-phospho-D-ribosyl)glycinamide
Step 1 of 2: phosphoribosylformylglycinamidine synthase (EC 6.3.5.3). Genes: purS (GSH16_09825, A0A6B0TMG2), purL (GSH16_12890, A0A6B0TYJ0)
  N(2)-formyl-N(1)-(5-phospho-beta-D-ribosyl)glycinamide + L-glutamine + ATP + H2O = 2-formamido-N(1)-(5-O-phospho-beta-D-ribosyl)acetamidine + L-glutamate + ADP + phosphate + H(+) [RHEA:17129]
Step 1 of 2: phosphoribosylformylglycinamidine synthase (EC 6.3.5.3); glutaminase (EC 3.5.1.2). Genes: purQ (GSH16_09820, A0A6B0TPC7)
  N(2)-formyl-N(1)-(5-phospho-beta-D-ribosyl)glycinamide + L-glutamine + ATP + H2O = 2-formamido-N(1)-(5-O-phospho-beta-D-ribosyl)acetamidine + L-glutamate + ADP + phosphate + H(+) [RHEA:17129]
  L-glutamine + H2O = L-glutamate + NH4(+) [RHEA:15889]
Step 2 of 2: phosphoribosylformylglycinamidine cyclo-ligase (EC 6.3.3.1). Genes: purM (GSH16_09690, A0A6B0TWR9)
  2-formamido-N(1)-(5-O-phospho-beta-D-ribosyl)acetamidine + ATP = 5-amino-1-(5-phospho-beta-D-ribosyl)imidazole + ADP + phosphate + H(+) [RHEA:23032]

Sub-pathway: 5-amino-1-(5-phospho-D-ribosyl)imidazole-4-carboxylate from 5-amino-1-(5-phospho-D-ribosyl)imidazole (N5-CAIR route)
Step 1 of 2: 5-(carboxyamino)imidazole ribonucleotide synthase (EC 6.3.4.18). Genes: purK (GSH16_02120, A0A6B0TIN5)
  5-amino-1-(5-phospho-beta-D-ribosyl)imidazole + hydrogencarbonate + ATP = 5-carboxyamino-1-(5-phospho-D-ribosyl)imidazole + ADP + phosphate + 2 H(+) [RHEA:19317]
Step 2 of 2: 5-(carboxyamino)imidazole ribonucleotide mutase (EC 5.4.99.18). Genes: purE (GSH16_02115, A0A6B0TK44)
  5-carboxyamino-1-(5-phospho-D-ribosyl)imidazole + H(+) = 5-amino-1-(5-phospho-D-ribosyl)imidazole-4-carboxylate [RHEA:13193]

Sub-pathway: 5-amino-1-(5-phospho-D-ribosyl)imidazole-4-carboxamide from 5-amino-1-(5-phospho-D-ribosyl)imidazole-4-carboxylate
Step 1 of 2: phosphoribosylaminoimidazolesuccinocarboxamide synthase (EC 6.3.2.6). Genes: purC (GSH16_09830, A0A6B0TW12)
  5-amino-1-(5-phospho-D-ribosyl)imidazole-4-carboxylate + L-aspartate + ATP = (2S)-2-[5-amino-1-(5-phospho-beta-D-ribosyl)imidazole-4-carboxamido]succinate + ADP + phosphate + 2 H(+) [RHEA:22628]
Step 2 of 2: adenylosuccinate lyase (EC 4.3.2.2). Genes: GSH16_09840 (A0A6B0TMG8)
  (2S)-2-[5-amino-1-(5-phospho-beta-D-ribosyl)imidazole-4-carboxamido]succinate = 5-amino-1-(5-phospho-beta-D-ribosyl)imidazole-4-carboxamide + fumarate [RHEA:23920]
  N(6)-(1,2-dicarboxyethyl)-AMP = fumarate + AMP [RHEA:16853]
